Urate degradation in Halomonas beimenensis

Class: Purine metabolism. Proteins placed by automatic annotation (unreviewed entries).

Sub-pathway: (S)-allantoin from urate
Step 3 of 3: 2-oxo-4-hydroxy-4-carboxy-5-ureidoimidazoline decarboxylase (EC 4.1.1.97). Genes: BEI_3038 (A0A291PAY5)
  5-hydroxy-2-oxo-4-ureido-2,5-dihydro-1H-imidazole-5-carboxylate + H(+) = (S)-allantoin + CO2 [RHEA:26301]
